One subsystem of 16bestgem Saccharina latissima FEMALE, a genome-scale metabolic model of Saccharina latissima: 5 reactions and 36 genes.

1. (R)-2-Methyl-3-oxopropanoyl-CoA CoA-carbonylmutase
   (R)-methylmalonyl-CoA ⇌ succinyl-CoA  (cytosol)
   Genes: (S_latissima_F_contig439_11748_1) or (S_latissima_F_contig2430_7624_1) or (S_latissima_F_contig723_15115_1) or (S_latissima_F_contig142_3073_1) or (S_latissima_F_contig1525_3682_1 and S_latissima_F_contig1525_3681_1) or (S_latissima_F_contig805_15922_1) or (S_latissima_F_contig425_11541_1) or (S_latissima_F_contig6_13800_1) or (S_latissima_F_contig606_13897_1)

2. Propanoyl-CoA:carbon-dioxide ligase (ADP-forming)
   ATP + propanoyl-CoA + hydrogencarbonate ⇌ ADP + H+ + phosphate + (S)-methylmalonyl-CoA  (cytosol)
   Genes: (S_latissima_F_contig376_10697_1) or (S_latissima_F_contig159_4037_1) or (S_latissima_F_contig2354_7361_1 and S_latissima_F_contig2354_7360_1) or (S_latissima_F_contig299_9185_1) or (S_latissima_F_contig2354_7360_1) or (S_latissima_F_contig68_14612_1) or (S_latissima_F_contig2729_8504_1 and S_latissima_F_contig2729_8505_1) or (S_latissima_F_contig1617_4209_1 and S_latissima_F_contig159_4037_1) or (S_latissima_F_contig914_16930_1 and S_latissima_F_contig914_16931_1) or (S_latissima_F_contig2354_7361_1) or (S_latissima_F_contig2277_7012_1)

3. Carbonic acid hydro-lyase
   hydrogencarbonate + H+ ⇌ CO2 + H2O  (cytosol)
   Genes: (S_latissima_F_contig1212_1656_1) or (S_latissima_F_contig1123_1020_1) or (S_latissima_F_contig170_4617_1) or (S_latissima_F_contig299_9188_1) or (S_latissima_F_contig178_4962_1) or (S_latissima_F_contig493_12454_1) or (S_latissima_F_contig493_12454_1 and S_latissima_F_contig1212_1656_1) or (S_latissima_F_contig178_4962_1 and S_latissima_F_contig1123_1020_1) or (S_latissima_F_contig517_12849_1)

4. biotin carboxylase
   hydrogencarbonate + a [biotin carboxyl-carrier-protein dimer]-N6-biotinyl-L-lysine + ATP → phosphate + a [carboxyl-carrier protein dimer]-N6-carboxybiotinyl-L-lysine + ADP + H+  (cytosol)
   Genes: (S_latissima_F_contig254_7970_1) or (S_latissima_F_contig161_4166_1) or (S_latissima_F_contig2125_6496_1 and S_latissima_F_contig9_16783_1 and S_latissima_F_contig406_11238_1) or (S_latissima_F_contig9_16783_1) or (S_latissima_F_contig2125_6496_1) or (S_latissima_F_contig1617_4209_1) or (S_latissima_F_contig2125_6496_1 and S_latissima_F_contig406_11238_1) or (S_latissima_F_contig159_4037_1) or (S_latissima_F_contig299_9196_1) or (S_latissima_F_contig1061_534_1)

5. RXN0-5055
   acetyl-CoA + a [carboxyl-carrier protein dimer]-N6-carboxybiotinyl-L-lysine → malonyl-CoA + a [biotin carboxyl-carrier-protein dimer]-N6-biotinyl-L-lysine  (cytosol)
   Genes: (S_latissima_F_contig2729_8504_1 and S_latissima_F_contig2729_8505_1) or (S_latissima_F_contig254_7970_1) or (S_latissima_F_contig161_4166_1) or (S_latissima_F_contig376_10697_1) or (S_latissima_F_contig2125_6496_1 and S_latissima_F_contig406_11238_1) or (S_latissima_F_contig9_16783_1) or (S_latissima_F_contig2354_7360_1) or (S_latissima_F_contig2125_6496_1) or (S_latissima_F_contig914_16930_1 and S_latissima_F_contig914_16931_1) or (S_latissima_F_contig2125_6496_1 and S_latissima_F_contig9_16783_1 and S_latissima_F_contig406_11238_1) or (S_latissima_F_contig2354_7361_1 and S_latissima_F_contig2354_7360_1) or (S_latissima_F_contig2354_7361_1) or (S_latissima_F_contig68_14612_1) or (S_latissima_F_contig2277_7012_1) or (S_latissima_F_contig299_9185_1)

Genes: S_latissima_F_contig254_7970_1, S_latissima_F_contig161_4166_1, S_latissima_F_contig2125_6496_1, S_latissima_F_contig9_16783_1, S_latissima_F_contig406_11238_1, S_latissima_F_contig1617_4209_1, S_latissima_F_contig159_4037_1, S_latissima_F_contig299_9196_1, S_latissima_F_contig1061_534_1, S_latissima_F_contig439_11748_1, S_latissima_F_contig2430_7624_1, S_latissima_F_contig723_15115_1, S_latissima_F_contig142_3073_1, S_latissima_F_contig1525_3682_1, S_latissima_F_contig1525_3681_1, S_latissima_F_contig805_15922_1, S_latissima_F_contig425_11541_1, S_latissima_F_contig6_13800_1, S_latissima_F_contig606_13897_1, S_latissima_F_contig376_10697_1, S_latissima_F_contig2354_7361_1, S_latissima_F_contig2354_7360_1, S_latissima_F_contig299_9185_1, S_latissima_F_contig68_14612_1, S_latissima_F_contig2729_8504_1, S_latissima_F_contig2729_8505_1, S_latissima_F_contig914_16930_1, S_latissima_F_contig914_16931_1, S_latissima_F_contig2277_7012_1, S_latissima_F_contig1212_1656_1, S_latissima_F_contig1123_1020_1, S_latissima_F_contig170_4617_1, S_latissima_F_contig299_9188_1, S_latissima_F_contig178_4962_1, S_latissima_F_contig493_12454_1, S_latissima_F_contig517_12849_1

Subsystem: 3-hydroxypropanoate cycle